A KEGG organism pathway
Organism: Rhizobium tropici (Prokaryotes > Bacteria > Alphaproteobacteria > Rhizobium)
Projected from a reference pathway through KEGG orthologs, so not all of it need apply to this organism.

Reaction sequence 1
1. L-Serine => O-Acetyl-L-serine. L-Serine + Acetyl-CoA <=> O-Acetyl-L-serine + CoA (R00586, EC 2.3.1.30). Catalysed by serine O-acetyltransferase: RTCIAT899_CH08440, RTCIAT899_CH15440.
2. O-Acetyl-L-serine + Hydrogen sulfide => L-Cysteine. O-Acetyl-L-serine + Hydrogen sulfide <=> L-Cysteine + Acetate (R00897, EC 2.5.1.47). Catalysed by cysteine synthase: cysK (RTCIAT899_CH02000), RTCIAT899_CH07770.

Reaction sequence 2
1. Sulfate <=> Adenylyl sulfate. ATP + Sulfate <=> Diphosphate + Adenylyl sulfate (R00529, EC 2.7.7.4). Catalysed by bifunctional enzyme CysN/CysC: nodQ2 (RTCIAT899_PB01355); sulfate adenylyltransferase subunit 1: RTCIAT899_CH04910; sulfate adenylyltransferase subunit 2: RTCIAT899_CH04915, nodP (RTCIAT899_PB01345).
2. Adenylyl sulfate => 3'-Phosphoadenylyl sulfate. ATP + Adenylyl sulfate <=> ADP + 3'-Phosphoadenylyl sulfate (R00509, EC 2.7.1.25). Catalysed by bifunctional enzyme CysN/CysC: nodQ2.
3. 3'-Phosphoadenylyl sulfate => Sulfite. Thioredoxin + 3'-Phosphoadenylyl sulfate <=> Thioredoxin disulfide + Sulfite + Adenosine 3',5'-bisphosphate (R02021, EC 1.8.4.8). Catalysed by phosphoadenosine phosphosulfate reductase: RTCIAT899_CH04920.
4. Sulfite <=> Hydrogen sulfide. Hydrogen sulfide + 3 NADP+ + 3 H2O <=> Sulfite + 3 NADPH + 3 H+ (R00858, EC 1.8.1.2). Catalysed by sulfite reductase (NADPH) hemoprotein beta-component: RTCIAT899_CH08720.

Further reactions
3-(Methylthio)propanoyl-CoA => 3-(Methylthio)acryloyl-CoA. 3-(Methylthio)propanoyl-CoA + Acceptor <=> 3-(Methylthio)acryloyl-CoA + Reduced acceptor (R11130, EC 1.3.99.41). Catalysed by 3-(methylsulfanyl)propanoyl-CoA dehydrogenase: RTCIAT899_CH03050, RTCIAT899_CH04375.
S,S-Dimethyl-beta-propiothetin <=> Dimethyl sulfide + Acrylic acid (R02574, EC 4.4.1.3). Catalysed by dimethylpropiothetin dethiomethylase: RTCIAT899_CH10605.
3'-Phosphoadenylyl sulfate => Adenylyl sulfate. 3'-Phosphoadenylyl sulfate + H2O <=> Adenylyl sulfate + Orthophosphate (R00508, EC 3.1.3.7). Catalysed by 3'(2'), 5'-bisphosphate nucleotidase: cysQ (RTCIAT899_CH13915).
O-Succinyl-L-homoserine + Hydrogen sulfide => Succinate + L-Homocysteine. O-Succinyl-L-homoserine + Hydrogen sulfide <=> L-Homocysteine + Succinate (R01288, EC 2.5.1.-). Catalysed by O-succinylhomoserine sulfhydrylase: metZ (RTCIAT899_CH02905).
S,S-Dimethyl-beta-propiothetin => 3-Hydroxypropanoate + Dimethyl sulfide. S,S-Dimethyl-beta-propiothetin + H2O <=> Dimethyl sulfide + 3-Hydroxypropanoate (R13452). Catalysed by DMSP lyase: RTCIAT899_PC01295.
Thiosulfate => Sulfite. Thiosulfate + Cyanide ion <=> Sulfite + Thiocyanate (R01931, EC 2.8.1.1). Catalysed by thiosulfate/3-mercaptopyruvate sulfurtransferase: RTCIAT899_CH07760.
L-Homoserine => O-Succinyl-L-homoserine. Succinyl-CoA + L-Homoserine <=> CoA + O-Succinyl-L-homoserine (R01777, EC 2.3.1.46). Catalysed by homoserine O-succinyltransferase/O-acetyltransferase: metA (RTCIAT899_CH17875).
Alkanesulfonate => Sulfite. Alkanesulfonate + Reduced FMN + Oxygen <=> Aldehyde + FMN + Sulfite + H2O (R07210, EC 1.14.14.5). Catalysed by FMN reductase: RTCIAT899_PA00750, RTCIAT899_PB00210, RTCIAT899_PB02705, msuE (RTCIAT899_PC03205); alkanesulfonate monooxygenase: ssuD (RTCIAT899_CH10325), RTCIAT899_PB00295, RTCIAT899_PC04510, RTCIAT899_PC09400.
Dimethyl sulfone => Methanesulfonic acid. Dimethyl sulfone + 2 Reduced FMN + 2 Oxygen <=> Methanesulfonic acid + Formaldehyde + 2 FMN + 2 H2O (R10203, EC 1.14.14.35). Catalysed by dimethylsulfone monooxygenase: RTCIAT899_PB00215, RTCIAT899_PC06565.
Methanesulfonic acid => Sulfite. Methanesulfonic acid + Reduced FMN + Oxygen <=> FMN + Sulfite + H2O + Formaldehyde (R10206, EC 1.14.14.34, 1.14.14.5). Catalysed by FMN reductase: RTCIAT899_PA00750, RTCIAT899_PB00210, RTCIAT899_PB02705, msuE; alkanesulfonate monooxygenase: ssuD, RTCIAT899_PB00295, RTCIAT899_PC04510, RTCIAT899_PC09400.

Other genes on the map
RTCIAT899_PC04070: sulfate ABC transporter, susbtrate-binding protein [K23163]
cysT (RTCIAT899_PC04075): sulfate ABC transporter, permease protein CysT [K02046]
cysW (RTCIAT899_PC04080): sulfate ABC transporter, permease protein CysW [K02047]
cysA (RTCIAT899_PC04085): sulfate ABCtransporter, ATP-binding protein CysA [K02045; EC 7.3.2.3]
RTCIAT899_PC04525: putative taurine ABC transporter, substrate-binding protein TauA [K15551]
RTCIAT899_PC04515: putative taurine ABC transporter, permease protein TauC [K15552]
RTCIAT899_PC04520: putative taurine ABC transporter, ATP-binding protein TauB [K10831; EC 7.6.2.7]
RTCIAT899_CH10330: putative aliphatic sulfonates ABC transporter, substrate-binding protein [K15553]
RTCIAT899_CH17505: NMT1/THI5-like protein [K15553]
RTCIAT899_CH17510: NMT1/THI5-like protein [K15553]
RTCIAT899_PC00530: ABC transporter, substrate-binding protein [K15553]
RTCIAT899_PC01310: ABC transporter, substrate-binding protein [K15553]
RTCIAT899_PC01680: NMT1/THI5-like domain-containing protein [K15553]
RTCIAT899_PC03265: ABC transporter, substrate-binding protein [K15553]
RTCIAT899_CH10320: putative aliphatic sulfonates ABC transporter, permease protein [K15554]
RTCIAT899_CH17495: ABC transporter, permease protein [K15554]
RTCIAT899_PC01320: ABC transporter, permease protein [K15554]
RTCIAT899_PC01685: ABC transporter, permease protein [K15554]
RTCIAT899_PC03255: ABC transporter, permease protein [K15554]
RTCIAT899_CH10315: putative aliphatic sulfonates ABC import transporter, ATP-binding protein [K15555; EC 7.6.2.14]
RTCIAT899_CH17500: ABC transporter, ATP-binding protein [K15555; EC 7.6.2.14]
RTCIAT899_PC01315: ABC transporter, ATP-binding protein [K15555; EC 7.6.2.14]
RTCIAT899_PC01690: ABC transporter, ATP-binding protein [K15555; EC 7.6.2.14]
RTCIAT899_PC03260: ABC transporter, ATP-binding protein [K15555; EC 7.6.2.14]

Compounds on the reference map, across all species
Acetate; Succinate; 3'-Phosphoadenylyl sulfate; Adenosine 3',5'-bisphosphate; Sulfate; L-Serine; L-Methionine; Acetaldehyde; Sulfur; Sulfite; L-Cysteine; L-Homocysteine; Adenylyl sulfate; Taurine; L-Homoserine; Hydrogen sulfide; Thiosulfate; Methanethiol; Acrylic acid; Dimethyl sulfide; Propenoyl-CoA; O-Acetyl-L-serine; 3-Hydroxypropanoate; O-Succinyl-L-homoserine; 4-Methylthio-2-oxobutanoic acid; Trithionate; Tetrathionate; S-Methyl-L-methionine; 2-(Methylthio)ethanesulfonate; S,S-Dimethyl-beta-propiothetin; 3-(Methylthio)propanoate; Dimethyl sulfone; Dimethyl sulfoxide; Methanesulfonic acid; Alkanesulfonate; S-Sulfanylglutathione; Polysulfide; 3-(Methylthio)propanoyl-CoA; 3-(Methylthio)acryloyl-CoA; (2R)-2-Hydroxy-4-(methylsulfanyl)butanoate; (2R)-4-(Dimethylsulfaniumyl)-2-hydroxybutanoate; Protein-trisulfide; 3-Aminopropyl(dimethyl)sulfanium; 3-Dimethylsulfoniopropionaldehyde

This pathway is Sulfur metabolism - Rhizobium tropici.
KEGG pathway rtr00920
Class: Metabolism > Energy metabolism

Sulfur is an essential element for life and the metabolism of organic sulfur compounds plays an important role in the global sulfur cycle. Sulfur occurs in various oxidation states ranging from +6 in sulfate to -2 in sulfide (H2S). Sulfate reduction can occur in both an energy consuming assimilatory pathway and an energy producing dissimilatory pathway. The assimilatory pathway, which is found in a wide range of organisms, produces reduced sulfur compounds for the biosynthesis of S-containing amino acids and does not lead to direct excretion of sulfide. In the dissimilatory pathway, which is restricted to obligatory anaerobic bacterial and archaeal lineages, sulfate (or sulfur) is the terminal electron acceptor of the respiratory chain producing large quantities of inorganic sulfide. Both pathways start from the activation of sulfate by reaction with ATP to form adenylyl sulfate (APS). In the assimilatory pathway APS is converted to 3'-phosphoadenylyl sulfate (PAPS) and then reduced to sulfite, and sulfite is further reduced to sulfide by the assimilatory sulfite reductase. In the dissimilatory pathway APS is directly reduced to sulfite, and sulfite is further reduced to sulfide by the dissimilatory sulfite reductase. The capacity for oxidation of sulfur is quite widespread among bacteria and archaea, comprising phototrophs and chemolithoautotrophs. The SOX (sulfur-oxidation) system is a well-known sulfur oxidation pathway and is found in both photosynthetic and non-photosynthetic sulfur-oxidizing bacteria. Green sulfur bacteria and purple sulfur bacteria carry out anoxygenic photosynthesis with reduced sulfur compounds such as sulfide and elemental sulfur, as well as thiosulfate (in some species with the SOX system), as the electron donor for photoautotrophic growth. In some chemolithoautotrophic sulfur oxidizers (such as Thiobacillus denitrificans), it has been suggested that dissimilatory sulfur reduction enzymes operate in the reverse direction, forming a sulfur oxidation pathway from sulfite to APS and then to sulfate.

Modules complete in this genome
Cysteine biosynthesis, serine => cysteine (M00021)

Related pathways
Glycine, serine and threonine metabolism; Cysteine and methionine metabolism; Propanoate metabolism; Methane metabolism; Other carbon fixation pathways
